# RNA biosynthesis > RNA polymerase II-dependent transcription > RNA polymerase-II assembly and nuclear import > nuclear import factor (GPN1/QQT2)

Organism: Durio zibethinus
Source: MapMan bin assignment (PLAZA 5.0)

Genes assigned to this bin (2):
- Duzib151G0494
- Duzib052G0525

Identifier: 15.3.1.3
Parent bin: RNA biosynthesis > RNA polymerase II-dependent transcription > RNA polymerase-II assembly and nuclear import
